L-lysine degradation via saccharopine pathway in Paucihalobacter ruber

Class: Amino-acid degradation. Proteins placed by automatic annotation (unreviewed entries).

Sub-pathway: glutaryl-CoA from L-lysine
Step 6 of 6: dihydrolipoyllysine-residue succinyltransferase (EC 2.3.1.61). Genes: odhB (FJ651_03025, A0A506PPV5)
  N(6)-[(R)-dihydrolipoyl]-L-lysyl-[protein] + succinyl-CoA = N(6)-[(R)-S(8)-succinyldihydrolipoyl]-L-lysyl-[protein] + CoA [RHEA:15213]
